DTDP-L-rhamnose biosynthesis in Ohtaekwangia koreensis

Class: Carbohydrate biosynthesis. Proteins placed by automatic annotation (unreviewed entries).

Member: dTDP-4-dehydrorhamnose 3,5-epimerase (EC 5.1.3.13). Genes: SAMN05660236_5846 (A0A1T5MMI3)
  dTDP-4-dehydro-6-deoxy-alpha-D-glucose = dTDP-4-dehydro-beta-L-rhamnose [RHEA:16969]
Member: dTDP-4-dehydrorhamnose reductase (EC 1.1.1.133). Genes: SAMN05660236_0994 (A0A1T5JDP4)
  dTDP-beta-L-rhamnose + NADP(+) = dTDP-4-dehydro-beta-L-rhamnose + NADPH + H(+) [RHEA:21796]
